# RNA biosynthesis > transcriptional regulation > transcription factor (BZR)

Organism: Eucalyptus grandis
Source: MapMan bin assignment (PLAZA 5.0)

Genes assigned to this bin (6):
LOC104440868, LOC104443283, LOC104443442, LOC104448733, LOC104450071, LOC104456849

Identifier: 15.5.37
Parent bin: RNA biosynthesis > transcriptional regulation
